Urea cycle in Brachyspira aalborgi 513A
Subsystem of AGORA2 Brachyspira aalborgi 513A, a genome-scale metabolic model of Brachyspira aalborgi 513A, version 2.01. It holds 5 reactions and 5 genes.

1. N-acetylglutamate synthase (ACGS), EC 2.3.1.1
   Acetyl-CoA + L-glutamate → N-acetyl-L-glutamate(2-) + CoA + H+  (cytosol)
   Genes: Brachyspira_aalborgi_513A__.RAST.CDS.1458 or Brachyspira_aalborgi_513A__.RAST.CDS.442

2. N-acetyl-g-glutamyl-phosphate reductase (AGPR), EC 1.2.1.38
   2-acetamido-5-oxopentanoate + NADP+ + phosphate ⇌ N-acetyl-L-gamma-glutamyl phosphate(3-) + H+ + NADPH  (cytosol)
   Genes: Brachyspira_aalborgi_513A__.RAST.CDS.443

3. Arginase (ARGN), EC 3.5.3.1
   L-arginine + H2O → Ornithine + Urea  (cytosol)
   Genes: Brachyspira_aalborgi_513A__.RAST.CDS.1234

4. ornithine carbamoyltransferase (OCBT), EC 2.1.3.3
   Carbamoyl phosphate + Ornithine ⇌ L-citrulline + H+ + phosphate  (cytosol)
   Genes: Brachyspira_aalborgi_513A__.RAST.CDS.1137

5. L-Glutamate 5-Semialdehyde Dehydratase (Spontaneous) (G5SADs)
   L-Glutamate 5-semialdehyde → 1-Pyrroline-5-carboxylate + H2O + H+  (cytosol)

Genes: Brachyspira_aalborgi_513A__.RAST.CDS.1458, Brachyspira_aalborgi_513A__.RAST.CDS.442, Brachyspira_aalborgi_513A__.RAST.CDS.443, Brachyspira_aalborgi_513A__.RAST.CDS.1234, Brachyspira_aalborgi_513A__.RAST.CDS.1137